Xylan degradation in Elsinoe australis

Class: Glycan degradation. Proteins placed by automatic annotation (unreviewed entries).

Other members. Genes: B9Z65_1684 (A0A2P7YGL5), B9Z65_7296 (A0A2P7Z6C1), B9Z65_5547 (A0A2P7ZEE5)
